# beta-Alanine metabolism - Halorarum halophilum
KEGG pathway halg00410
Organism: Halorarum halophilum (Prokaryotes > Archaea > Methanobacteriota > Halorarum)
Genes are placed on KEGG's reference pathway by orthology. The organism may not use every step.
Class: Metabolism > Metabolism of other amino acids

[Reactions]
- Propanoyl-CoA <=> Propenoyl-CoA. Electron-transferring flavoprotein + Propanoyl-CoA <=> Reduced electron-transferring flavoprotein + Propenoyl-CoA (R04432, EC 1.3.8.1). Catalysed by butyryl-CoA dehydrogenase: HUG10_06395.
- 3-Oxopropanoate => Acetyl-CoA. 3-Oxopropanoate + CoA + NAD+ <=> Acetyl-CoA + CO2 + NADH + H+ (R00705, EC 1.2.1.18, 1.2.1.27). Catalysed by malonate-semialdehyde dehydrogenase (acetylating) / methylmalonate-semialdehyde dehydrogenase: HUG10_15600.
- 3-Oxopropanoate => Acetyl-CoA. 3-Oxopropanoate + CoA + NADP+ <=> Acetyl-CoA + CO2 + NADPH + H+ (R00706, EC 1.2.1.18). Catalysed by malonate-semialdehyde dehydrogenase (acetylating) / methylmalonate-semialdehyde dehydrogenase: HUG10_15600.
- beta-Alanine <=> 3-Oxopropanoate. beta-Alanine + 2-Oxoglutarate <=> 3-Oxopropanoate + L-Glutamate (R00908, EC 2.6.1.19, 2.6.1.55). Catalysed by 4-aminobutyrate aminotransferase: HUG10_08580, HUG10_11135; taurine---2-oxoglutarate transaminase: HUG10_07720, HUG10_15595.
- beta-Alanine => D-4'-Phosphopantothenate. ATP + (R)-4-Phosphopantoate + beta-Alanine <=> AMP + Diphosphate + D-4'-Phosphopantothenate (R09379, EC 6.3.2.36). Catalysed by 4-phosphopantoate---beta-alanine ligase: HUG10_14905.
- L-Aspartate => beta-Alanine. L-Aspartate <=> beta-Alanine + CO2 (R00489, EC 4.1.1.11). Catalysed by tyrosine decarboxylase / aspartate 1-decarboxylase: mfnA (HUG10_01995).
- 3-Ureidopropionate <=> beta-Alanine. 3-Ureidopropionate + H2O <=> beta-Alanine + CO2 + Ammonia (R00905, EC 3.5.1.6). Catalysed by beta-ureidopropionase / N-carbamoyl-L-amino-acid hydrolase: HUG10_03865, HUG10_14415, HUG10_15620.
- 3-Aminopropanal => beta-Alanine. 3-Aminopropanal + NAD+ + H2O <=> beta-Alanine + NADH + H+ (R00904, EC 1.2.1.3). Catalysed by aldehyde dehydrogenase (NAD+): HUG10_18575, HUG10_19105, HUG10_08070, HUG10_15605.
- 4-Aminobutyraldehyde => 4-Aminobutanoate. 4-Aminobutyraldehyde + NAD+ + H2O <=> 4-Aminobutanoate + NADH + H+ (R02549, EC 1.2.1.3). Catalysed by aldehyde dehydrogenase (NAD+): HUG10_18575, HUG10_19105, HUG10_08070, HUG10_15605.
